Amino acids and related molecules in Herbidospora mongoliensis NBRC 105882
Subsystem of EMBL GEMs Herbidospora mongoliensis NBRC 105882, a genome-scale metabolic model of Herbidospora mongoliensis NBRC 105882. It holds 10 reactions and 8 genes.
The model file names no subsystems; reactions are grouped by the subsystem or pathway that their identifiers have in BiGG, VMH, KEGG or MetaCyc, so a group may be only a fragment of its pathway.

1. Arginase, EC 3.5.3.1
   L-Arginine + H2O -> Urea + L Ornithine  (cytosol)
   Genes: WP_066369726.1

2. Ornithine carbamoyltransferase, EC 2.1.3.3
   Carbamoyl phosphate + L Ornithine <-> L-Citrulline + H+ + Phosphate  (cytosol)
   Genes: WP_083958703.1

3. Ornithine transaminase, EC 2.6.1.13
   2-Oxoglutarate + L Ornithine -> L-Glutamate + L-Glutamate 5-semialdehyde  (cytosol)
   Genes: WP_066372141.1

4. D alanyl aminopeptidase, EC 3.4.13.22
   D-Alanyl-D-alanine + H2O -> 2 D-Alanine  (extracellular space)
   Genes: WP_066362785.1

5. Dihydroxy acid dehydratase  2 3 dihydroxy 3 methylpentanoate
   (R)-2,3-Dihydroxy-3-methylpentanoate -> H2O + R 2 Oxo 3 methylpentanoate  (cytosol)

6. Isoleucine dehydrogenase, EC 1.4.1.20, 1.4.1.9
   H2O + L-Isoleucine + Nicotinamide adenine dinucleotide <-> H+ + Nicotinamide adenine dinucleotide - reduced + Ammonium + R 2 Oxo 3 methylpentanoate  (cytosol)
   Genes: WP_066374831.1

7. Gamma glutamyltransferase, EC 3.4.19, 3.4.19.13
   Reduced glutathione + H2O <-> Cys-Gly + L-Glutamate  (extracellular space)
   Genes: WP_066373095.1

8. Imidazolonepropionase, EC 3.5.2, 3.5.2.7
   H2O + 4-Imidazolone-5-propanoate -> N-Formimidoyl-L-glutamate  (cytosol)
   Genes: WP_083958959.1

9. 5 deoxyribos 5 ylhomocysteinase, EC 4.4.1.21
   H2O + S-Ribosyl-L-homocysteine -> L-Homocysteine + D-Ribose  (cytosol)

10. Tryptophanase  L cysteine, EC 4.4.1.1, 4.4.1.28, 4.4.1.8
   L-Cysteine + H2O -> H+ + Hydrogen sulfide + Ammonium + Pyruvate  (cytosol)
   Genes: WP_066365802.1

Genes: WP_066369726.1, WP_066362785.1, WP_066373095.1, WP_066374831.1, WP_083958959.1, WP_083958703.1, WP_066372141.1, WP_066365802.1